Chlorella Ohadii GEM (fayazsoleymani/c_ohadii_GEM): formaldehyde oxidation I
Organism: Chlorella ohadii
3 reactions and 6 genes.

1. 6-phosphogluconolactonase, EC 3.1.1.31
   H2O + 6-phospho D-glucono-1,5-lactone → H+ + D-gluconate 6-phosphate  (chloroplast)
   Genes: KAI7837306.1
   KEGG R02035

2. 6-phosphogluconate dehydrogenase;NAD+-dependent 6-phosphogluconate dehydrogenase, EC 1.1.1.343
   D-gluconate 6-phosphate + NAD+ → CO2 + NADH + D-ribulose 5-phosphate  (cytoplasm)
   Genes: KAI7844225.1 or KAI7837113.1 or KAI7844226.1
   KEGG R10221

3. glucose-6-phosphate isomerase;phosphoglucose isomerase;phosphohexose isomerase;glucose 6-phosphate isomerase;Glucose-6-phosphate isomerase, EC 5.3.1.9
   D-glucopyranose-6-phosphate → 6-O-phosphonato-beta-D-fructofuranose  (cytoplasm)
   Genes: KAI7835527.1 and KAI7837397.1
   KEGG R00771 Closed in the default model.